Lipoprotein biosynthesis (diacylglyceryl transfer) in Arenibacter palladensis

Class: Protein modification. Proteins placed by automatic annotation (unreviewed entries).

Member: phosphatidylglycerol--prolipoprotein diacylglyceryl transferase (EC 2.5.1.145). Genes: lgt (SAMN03080594_10450, A0A1M5BH29)
  L-cysteinyl-[prolipoprotein] + a 1,2-diacyl-sn-glycero-3-phospho-(1'-sn-glycerol) = an S-1,2-diacyl-sn-glyceryl-L-cysteinyl-[prolipoprotein] + sn-glycerol 1-phosphate + H(+) [RHEA:56712]
